A KEGG organism pathway
Organism: Echinicola marina (Prokaryotes > Bacteria > Bacteroidota > Echinicola)
The steps and any description are KEGG's general ones. This genome's genes are matched to them by orthology.

[Genes]
  KZP23_18545: sigma-70 family RNA polymerase sigma factor [K03086]
  rpoN (KZP23_00325): RNA polymerase factor sigma-54 [K03092]

This pathway is Flagellar assembly - Echinicola marina.
KEGG pathway emai02040
Class: Cellular Processes > Cell motility
